Regulon: Dca11198 targets (part 1 of 2)
Species: Dianthus caryophyllus
Database: PlantRegMap
Method: promoter scan with the factor's binding motif, no further support

Genes with the motif in their promoter (4269):
Dca15987, Dca30743, Dca25968, Dca3341, Dca42058, Dca12511, Dca23951, Dca41051, Dca11879, Dca41385, Dca23669, Dca48038, Dca33299, Dca60127, Dca17374, Dca26418, Dca53440, Dca44637, Dca24081, Dca31473, Dca49180, Dca11208, Dca55902, Dca61308, Dca36185,
Dca383, Dca11351, Dca47324, Dca54701, Dca58555, Dca12143, Dca27141, Dca30499, Dca4921, Dca651, Dca35086, Dca13460, Dca25853, Dca49799, Dca3021, Dca26766, Dca54807, Dca5408, Dca44340, Dca19048, Dca56219, Dca222, Dca8212, Dca16470, Dca38173,
Dca1754, Dca36234, Dca19191, Dca24710, Dca27223, Dca45758, Dca19627, Dca38264, Dca45143, Dca487, Dca35994, Dca44345, Dca24646, Dca44679, Dca8829, Dca16205, Dca60128, Dca34979, Dca50114, Dca37192, Dca15543, Dca14864, Dca46922, Dca48368, Dca50816,
Dca39833, Dca6235, Dca20294, Dca45685, Dca8203, Dca20729, Dca11727, Dca54097, Dca44344, Dca61362, Dca13188, Dca24620, Dca12272, Dca41210, Dca4038, Dca34550, Dca18845, Dca8663, Dca28945, Dca2400, Dca9562, Dca59134, Dca51190, Dca24465, Dca36271,
Dca8005, Dca32173, Dca16564, Dca34192, Dca15610, Dca53110, Dca37603, Dca17449, Dca24734, Dca46160, Dca55748, Dca14084, Dca30031, Dca8480, Dca27144, Dca26137, Dca29264, Dca60472, Dca10655, Dca27172, Dca21149, Dca51206, Dca1673, Dca13659, Dca38180,
Dca15952, Dca11964, Dca26165, Dca61263, Dca55348, Dca43067, Dca29039, Dca32641, Dca27362, Dca45574, Dca42090, Dca28942, Dca34093, Dca13507, Dca47939, Dca47154, Dca49612, Dca23395, Dca17676, Dca59205, Dca45196, Dca7451, Dca62435, Dca5438, Dca6529,
Dca61475, Dca21200, Dca43839, Dca30655, Dca50869, Dca43753, Dca46892, Dca54341, Dca43771, Dca12531, Dca61441, Dca34815, Dca2636, Dca18118, Dca49579, Dca40830, Dca34574, Dca36917, Dca49802, Dca37720, Dca30100, Dca12004, Dca61176, Dca47125, Dca12498,
Dca27117, Dca19562, Dca59407, Dca53860, Dca9900, Dca60715, Dca52531, Dca49511, Dca6733, Dca58373, Dca6667, Dca44849, Dca18083, Dca13774, Dca10577, Dca7413, Dca11126, Dca37227, Dca17134, Dca25257, Dca57405, Dca49721, Dca16490, Dca54451, Dca14778,
Dca15863, Dca243, Dca59760, Dca26946, Dca53115, Dca19179, Dca16502, Dca39441, Dca2227, Dca23461, Dca60241, Dca9038, Dca18592, Dca55866, Dca25579, Dca34672, Dca4836, Dca15640, Dca34505, Dca31951, Dca6502, Dca192, Dca49956, Dca56030, Dca1009,
Dca52051, Dca8792, Dca44389, Dca51652, Dca60155, Dca3864, Dca43593, Dca23747, Dca59714, Dca52401, Dca19698, Dca27532, Dca8986, Dca60852, Dca46528, Dca16002, Dca21224, Dca42606, Dca31699, Dca22452, Dca41244, Dca49044, Dca118, Dca21066, Dca24042,
Dca20089, Dca24732, Dca57946, Dca30763, Dca32460, Dca17555, Dca38406, Dca3770, Dca51362, Dca27974, Dca46941, Dca56822, Dca50880, Dca60060, Dca10114, Dca11195, Dca22842, Dca56156, Dca56476, Dca24032, Dca16548, Dca19769, Dca25242, Dca31041, Dca6841,
Dca32778, Dca36561, Dca21007, Dca11940, Dca58207, Dca1064, Dca41813, Dca22785, Dca51867, Dca32442, Dca12770, Dca21192, Dca46478, Dca45472, Dca27145, Dca23558, Dca62040, Dca14368, Dca44797, Dca28584, Dca45541, Dca13191, Dca41752, Dca14727, Dca15967,
Dca31504, Dca32008, Dca15499, Dca21809, Dca55928, Dca52134, Dca12917, Dca42610, Dca34025, Dca43882, Dca24493, Dca14348, Dca5661, Dca2790, Dca61961, Dca2026, Dca35764, Dca47664, Dca24456, Dca29911, Dca19195, Dca2870, Dca25766, Dca54239, Dca34960,
Dca25801, Dca32034, Dca39357, Dca52458, Dca18398, Dca21047, Dca41729, Dca9661, Dca55127, Dca36179, Dca14581, Dca54715, Dca32527, Dca58387, Dca51832, Dca56810, Dca3726, Dca12535, Dca44554, Dca57125, Dca50345, Dca47389, Dca6093, Dca29021, Dca52701,
Dca25755, Dca30168, Dca32140, Dca55263, Dca8383, Dca36966, Dca38129, Dca5842, Dca38181, Dca20308, Dca41750, Dca59163, Dca60647, Dca38844, Dca49315, Dca58273, Dca25718, Dca55295, Dca19240, Dca57779, Dca55379, Dca8831, Dca43410, Dca35921, Dca6151,
Dca9321, Dca8494, Dca38697, Dca12601, Dca42314, Dca53637, Dca12452, Dca37254, Dca57061, Dca24352, Dca33214, Dca61709, Dca625, Dca18611, Dca28589, Dca6907, Dca21076, Dca29281, Dca15809, Dca888, Dca20389, Dca11243, Dca40850, Dca57570, Dca51764,
Dca29198, Dca61633, Dca56247, Dca40288, Dca6992, Dca23283, Dca4078, Dca33863, Dca58878, Dca24171, Dca38267, Dca31825, Dca33414, Dca28507, Dca7370, Dca53985, Dca10978, Dca35066, Dca57562, Dca45764, Dca38680, Dca46117, Dca36711, Dca7866, Dca48009,
Dca26203, Dca35893, Dca24325, Dca8339, Dca9940, Dca32698, Dca31512, Dca35219, Dca51583, Dca4432, Dca3414, Dca21896, Dca6140, Dca11750, Dca10310, Dca25679, Dca21596, Dca13002, Dca22399, Dca53360, Dca18780, Dca5243, Dca21036, Dca39799, Dca13987,
Dca27157, Dca6622, Dca21409, Dca8002, Dca32691, Dca49277, Dca13090, Dca18816, Dca25985, Dca59432, Dca59845, Dca17236, Dca27512, Dca5434, Dca45301, Dca17437, Dca415, Dca41152, Dca5962, Dca49981, Dca176, Dca45987, Dca61855, Dca37566, Dca1502,
Dca40434, Dca45607, Dca48722, Dca34082, Dca26004, Dca19345, Dca27786, Dca46240, Dca5258, Dca5394, Dca114, Dca36322, Dca4332, Dca30861, Dca1880, Dca30073, Dca6266, Dca20174, Dca27688, Dca57848, Dca52466, Dca53485, Dca29889, Dca33132, Dca49524,
Dca50804, Dca21854, Dca55821, Dca40218, Dca39014, Dca25488, Dca61084, Dca58671, Dca46627, Dca19320, Dca58163, Dca54026, Dca58360, Dca54406, Dca44161, Dca13195, Dca33797, Dca59186, Dca49911, Dca36341, Dca40859, Dca50353, Dca44610, Dca46311, Dca15729,
Dca57485, Dca10470, Dca14707, Dca49719, Dca5896, Dca40301, Dca20377, Dca48803, Dca19820, Dca3547, Dca20927, Dca23934, Dca56760, Dca42852, Dca17254, Dca9589, Dca5164, Dca54658, Dca32381, Dca26130, Dca27654, Dca42019, Dca36529, Dca11710, Dca46169,
Dca13503, Dca17715, Dca22075, Dca7750, Dca31520, Dca16054, Dca40061, Dca53755, Dca42779, Dca56438, Dca13670, Dca36988, Dca225, Dca48969, Dca22642, Dca25624, Dca19829, Dca57281, Dca24083, Dca16390, Dca45795, Dca31698, Dca30259, Dca27963, Dca6119,
Dca2512, Dca33293, Dca30502, Dca16194, Dca57178, Dca7443, Dca26951, Dca51890, Dca22045, Dca11308, Dca36972, Dca51858, Dca26314, Dca10864, Dca27867, Dca58456, Dca24754, Dca22545, Dca5361, Dca20142, Dca47752, Dca49391, Dca31867, Dca16376, Dca54051,
Dca44970, Dca32557, Dca26234, Dca32152, Dca20058, Dca62190, Dca32898, Dca53769, Dca26361, Dca30497, Dca33046, Dca48083, Dca29338, Dca42989, Dca56586, Dca33329, Dca62286, Dca49117, Dca44005, Dca8097, Dca23162, Dca25003, Dca41394, Dca40961, Dca54680,
Dca19288, Dca21041, Dca15490, Dca36617, Dca55220, Dca14979, Dca54536, Dca23039, Dca37793, Dca46207, Dca41945, Dca3310, Dca59377, Dca31087, Dca58955, Dca13506, Dca19665, Dca54687, Dca17845, Dca29946, Dca60208, Dca44936, Dca21856, Dca3146, Dca27383,
Dca25582, Dca4929, Dca54669, Dca60796, Dca51383, Dca14356, Dca54106, Dca39425, Dca16808, Dca42356, Dca24849, Dca13339, Dca9037, Dca11156, Dca41213, Dca35400, Dca33869, Dca38666, Dca31399, Dca38023, Dca11666, Dca52987, Dca36369, Dca16936, Dca47508,
Dca50298, Dca60850, Dca52473, Dca5157, Dca51622, Dca42425, Dca47334, Dca62436, Dca41600, Dca58590, Dca12052, Dca31373, Dca4467, Dca37926, Dca16985, Dca31004, Dca51144, Dca26828, Dca44517, Dca613, Dca42656, Dca29750, Dca54767, Dca29567, Dca13733,
Dca43756, Dca6106, Dca55704, Dca55154, Dca54328, Dca38041, Dca27085, Dca39250, Dca27585, Dca41182, Dca13185, Dca2580, Dca32122, Dca12076, Dca39346, Dca12061, Dca13054, Dca55591, Dca48036, Dca38273, Dca47018, Dca45915, Dca5651, Dca62362, Dca49692,
Dca23221, Dca32659, Dca61606, Dca37872, Dca42188, Dca22023, Dca11309, Dca31163, Dca26269, Dca32523, Dca22789, Dca11168, Dca59178, Dca15902, Dca25424, Dca42164, Dca55680, Dca3396, Dca51263, Dca24345, Dca46732, Dca33646, Dca19994, Dca56862, Dca48785,
Dca8140, Dca13374, Dca61809, Dca59247, Dca38292, Dca13101, Dca47722, Dca16049, Dca21261, Dca35768, Dca19230, Dca25051, Dca41047, Dca44310, Dca58337, Dca1222, Dca23714, Dca35547, Dca40769, Dca50295, Dca57201, Dca20714, Dca47646, Dca6790, Dca11558,
Dca19238, Dca27225, Dca59730, Dca39607, Dca58199, Dca34080, Dca14173, Dca30496, Dca36412, Dca30661, Dca26950, Dca43154, Dca1992, Dca53931, Dca30907, Dca36427, Dca3836, Dca52346, Dca56528, Dca46445, Dca3340, Dca61340, Dca26170, Dca25942, Dca42043,
Dca23562, Dca56033, Dca8656, Dca45255, Dca10412, Dca10368, Dca16342, Dca45205, Dca21710, Dca17302, Dca28253, Dca56275, Dca58198, Dca33570, Dca37159, Dca21006, Dca37143, Dca18543, Dca26026, Dca55324, Dca44767, Dca42005, Dca9866, Dca35436, Dca42305,
Dca51288, Dca12795, Dca40737, Dca48591, Dca9657, Dca17023, Dca49375, Dca58322, Dca33166, Dca51742, Dca50404, Dca41781, Dca19057, Dca1789, Dca34431, Dca30131, Dca1605, Dca42027, Dca60577, Dca52767, Dca47769, Dca35894, Dca12269, Dca1914, Dca49542,
Dca6457, Dca19813, Dca33349, Dca18032, Dca22532, Dca50519, Dca47437, Dca51947, Dca10256, Dca43487, Dca4761, Dca14633, Dca17510, Dca5321, Dca41893, Dca36070, Dca43018, Dca58534, Dca51322, Dca49968, Dca33811, Dca7941, Dca13345, Dca40119, Dca50249,
Dca2705, Dca34989, Dca10227, Dca19870, Dca11810, Dca24526, Dca48620, Dca24750, Dca59319, Dca38720, Dca29033, Dca58603, Dca43065, Dca29302, Dca23151, Dca52574, Dca7495, Dca24162, Dca19663, Dca7515, Dca60240, Dca31448, Dca1856, Dca8300, Dca3211,
Dca10081, Dca17572, Dca21468, Dca51258, Dca3108, Dca29878, Dca55592, Dca23042, Dca5791, Dca31034, Dca11263, Dca51369, Dca49463, Dca5073, Dca15744, Dca1310, Dca14099, Dca49906, Dca15937, Dca9062, Dca2228, Dca27693, Dca12439, Dca60000, Dca50565,
Dca37514, Dca30923, Dca35848, Dca39746, Dca12096, Dca44456, Dca17512, Dca36896, Dca7266, Dca8738, Dca35915, Dca50894, Dca30012, Dca1390, Dca44867, Dca27501, Dca4882, Dca2793, Dca22833, Dca50083, Dca22005, Dca30555, Dca43136, Dca37600, Dca37078,
Dca45040, Dca41392, Dca43812, Dca52217, Dca42017, Dca40027, Dca53336, Dca56777, Dca10311, Dca11073, Dca11381, Dca57265, Dca47619, Dca6342, Dca60070, Dca50245, Dca51917, Dca17513, Dca33854, Dca41101, Dca56100, Dca59295, Dca52988, Dca22608, Dca12097,
Dca16323, Dca49337, Dca27344, Dca28174, Dca12807, Dca5108, Dca2027, Dca47649, Dca13772, Dca51317, Dca4452, Dca947, Dca6810, Dca23370, Dca34684, Dca7967, Dca26147, Dca58189, Dca15489, Dca9205, Dca10090, Dca45870, Dca51837, Dca28576, Dca54837,
Dca28053, Dca44881, Dca94, Dca18914, Dca59244, Dca60650, Dca3091, Dca29299, Dca15810, Dca61273, Dca11264, Dca53614, Dca31737, Dca40013, Dca48082, Dca24845, Dca40223, Dca56532, Dca14977, Dca59844, Dca44562, Dca17828, Dca60569, Dca15482, Dca47553,
Dca53550, Dca27327, Dca36040, Dca28136, Dca50805, Dca19744, Dca59492, Dca56949, Dca19871, Dca52108, Dca52787, Dca18425, Dca30641, Dca57497, Dca45575, Dca60255, Dca33545, Dca35643, Dca3359, Dca25134, Dca19216, Dca30895, Dca54476, Dca58704, Dca57216,
Dca14414, Dca41756, Dca42614, Dca25960, Dca45302, Dca10344, Dca58331, Dca2356, Dca35633, Dca28217, Dca37440, Dca55164, Dca49197, Dca44979, Dca51549, Dca55787, Dca44173, Dca17091, Dca5663, Dca60280, Dca1808, Dca31811, Dca30326, Dca62174, Dca61968,
Dca3877, Dca47942, Dca35366, Dca32672, Dca52254, Dca18961, Dca54325, Dca36566, Dca29231, Dca51556, Dca27558, Dca18428, Dca3691, Dca53663, Dca46642, Dca37011, Dca31347, Dca45136, Dca10784, Dca38073, Dca1090, Dca30639, Dca2404, Dca13416, Dca50028,
Dca54736, Dca58776, Dca38245, Dca50721, Dca39571, Dca21868, Dca42243, Dca8450, Dca59846, Dca22417, Dca59650, Dca20557, Dca48676, Dca21758, Dca30315, Dca34951, Dca26651, Dca30897, Dca165, Dca34633, Dca39586, Dca62574, Dca32081, Dca24544, Dca51192,
Dca26926, Dca3923, Dca58391, Dca48011, Dca29913, Dca41017, Dca44861, Dca805, Dca25084, Dca278, Dca29440, Dca20428, Dca62279, Dca14671, Dca50613, Dca40658, Dca23770, Dca45145, Dca33932, Dca8371, Dca13338, Dca16046, Dca19797, Dca51807, Dca28186,
Dca45762, Dca5623, Dca26307, Dca28300, Dca46548, Dca16602, Dca60165, Dca11861, Dca61561, Dca43879, Dca24800, Dca57801, Dca55064, Dca48871, Dca12297, Dca21097, Dca31639, Dca6984, Dca40500, Dca50671, Dca54255, Dca35133, Dca17561, Dca5700, Dca49338,
Dca31408, Dca18781, Dca38981, Dca21801, Dca25782, Dca45595, Dca1649, Dca35928, Dca47459, Dca18663, Dca7790, Dca19419, Dca36526, Dca21486, Dca7673, Dca18522, Dca55740, Dca2628, Dca34812, Dca12609, Dca6364, Dca62119, Dca15621, Dca53243, Dca19776,
Dca33745, Dca16733, Dca19595, Dca21482, Dca4688, Dca49745, Dca57819, Dca40187, Dca667, Dca7835, Dca7189, Dca61991, Dca3921, Dca49498, Dca59373, Dca14690, Dca45977, Dca33464, Dca5244, Dca41339, Dca24050, Dca7306, Dca5616, Dca62108, Dca24833,
Dca10515, Dca16254, Dca10818, Dca14509, Dca25404, Dca48780, Dca54530, Dca10140, Dca27742, Dca35071, Dca29749, Dca16753, Dca22601, Dca48947, Dca12608, Dca49408, Dca25573, Dca15842, Dca28947, Dca14823, Dca15433, Dca57701, Dca33913, Dca3030, Dca45083,
Dca33401, Dca4442, Dca23969, Dca49779, Dca51340, Dca37980, Dca61459, Dca47246, Dca61905, Dca37744, Dca9470, Dca52071, Dca32822, Dca47202, Dca62153, Dca26180, Dca26665, Dca57954, Dca31285, Dca27732, Dca24916, Dca60846, Dca11763, Dca4012, Dca22561,
Dca39173, Dca30372, Dca36253, Dca25221, Dca50890, Dca21960, Dca42518, Dca30490, Dca24685, Dca51499, Dca19150, Dca48594, Dca25737, Dca36462, Dca8114, Dca53988, Dca29648, Dca34429, Dca16018, Dca36312, Dca54322, Dca11618, Dca34872, Dca860, Dca19108,
Dca61465, Dca58703, Dca28838, Dca16368, Dca42160, Dca49071, Dca1689, Dca19439, Dca8313, Dca28674, Dca38077, Dca32285, Dca21925, Dca9966, Dca9585, Dca40182, Dca37636, Dca8897, Dca24000, Dca9359, Dca44033, Dca40867, Dca3791, Dca45657, Dca13742,
Dca3083, Dca29557, Dca18774, Dca31394, Dca21932, Dca14644, Dca34786, Dca59982, Dca8687, Dca206, Dca28331, Dca45012, Dca38063, Dca53635, Dca20361, Dca29406, Dca43277, Dca44633, Dca53135, Dca47573, Dca4302, Dca14010, Dca50327, Dca14301, Dca55331,
Dca47021, Dca8004, Dca39719, Dca52057, Dca23590, Dca11294, Dca5981, Dca29499, Dca35570, Dca60095, Dca23306, Dca17278, Dca692, Dca44214, Dca14254, Dca25104, Dca60441, Dca58899, Dca30403, Dca11429, Dca34142, Dca53877, Dca3605, Dca6417, Dca57602,
Dca49311, Dca61953, Dca30894, Dca32303, Dca53142, Dca17159, Dca55621, Dca5846, Dca11835, Dca16847, Dca56566, Dca59937, Dca2910, Dca27023, Dca22751, Dca51547, Dca59314, Dca42768, Dca30654, Dca36874, Dca16574, Dca12982, Dca60974, Dca34398, Dca17217,
Dca53661, Dca12514, Dca19299, Dca54699, Dca32562, Dca41283, Dca23673, Dca546, Dca51379, Dca59881, Dca44136, Dca36149, Dca56893, Dca6137, Dca39427, Dca11565, Dca38423, Dca21826, Dca36528, Dca18153, Dca18986, Dca51418, Dca60783, Dca43060, Dca32416,
Dca542, Dca34650, Dca42151, Dca43999, Dca49605, Dca1576, Dca34384, Dca8999, Dca36272, Dca23129, Dca51060, Dca27739, Dca1664, Dca53930, Dca42115, Dca25499, Dca35013, Dca55343, Dca39244, Dca2575, Dca8905, Dca37662, Dca43845, Dca10858, Dca45108,
Dca24143, Dca56636, Dca41631, Dca17751, Dca45962, Dca27642, Dca51861, Dca5722, Dca20257, Dca2262, Dca40342, Dca32639, Dca59352, Dca12762, Dca49153, Dca58721, Dca39857, Dca28883, Dca24010, Dca15004, Dca31443, Dca32039, Dca20891, Dca34323, Dca4315,
Dca30996, Dca28861, Dca46377, Dca11273, Dca44894, Dca25323, Dca56959, Dca2696, Dca29752, Dca45126, Dca40286, Dca52227, Dca49695, Dca58701, Dca21839, Dca51698, Dca53062, Dca30117, Dca9935, Dca9455, Dca44002, Dca21196, Dca7244, Dca187, Dca46491,
Dca32182, Dca14503, Dca26903, Dca23440, Dca29097, Dca20172, Dca62147, Dca61559, Dca15325, Dca28839, Dca35083, Dca17073, Dca57256, Dca8158, Dca48685, Dca36142, Dca42712, Dca18887, Dca1388, Dca44587, Dca39294, Dca58855, Dca21477, Dca59181, Dca47345,
Dca13546, Dca4691, Dca27471, Dca51357, Dca53856, Dca11115, Dca29976, Dca48069, Dca19959, Dca35938, Dca17659, Dca19267, Dca19479, Dca4831, Dca34050, Dca43582, Dca30093, Dca56256, Dca52898, Dca3271, Dca44791, Dca39036, Dca1891, Dca11023, Dca49493,
Dca6813, Dca52608, Dca55093, Dca60426, Dca820, Dca48119, Dca9144, Dca12700, Dca4272, Dca53892, Dca17869, Dca43033, Dca3683, Dca44707, Dca62475, Dca5635, Dca39736, Dca26751, Dca16268, Dca7595, Dca214, Dca50455, Dca44491, Dca10953, Dca59237,
Dca26711, Dca60277, Dca44745, Dca16524, Dca49616, Dca5366, Dca36710, Dca7206, Dca21081, Dca59887, Dca59772, Dca13093, Dca25553, Dca53928, Dca3098, Dca35918, Dca21578, Dca59451, Dca22754, Dca40480, Dca7771, Dca28210, Dca55423, Dca5330, Dca55738,
Dca37150, Dca37845, Dca19790, Dca34593, Dca19311, Dca51056, Dca57993, Dca37819, Dca43097, Dca49978, Dca43214, Dca46989, Dca60954, Dca60207, Dca1480, Dca37277, Dca34149, Dca2877, Dca31183, Dca57299, Dca19369, Dca36189, Dca21833, Dca33030, Dca28737,
Dca19853, Dca28499, Dca1182, Dca42427, Dca19821, Dca47247, Dca38726, Dca26807, Dca16340, Dca8129, Dca34818, Dca55899, Dca7416, Dca47654, Dca27906, Dca51780, Dca8170, Dca16886, Dca24451, Dca54286, Dca12111, Dca15384, Dca34169, Dca45033, Dca40225,
Dca33031, Dca42216, Dca32809, Dca50292, Dca20066, Dca9640, Dca40914, Dca545, Dca56423, Dca21871, Dca24728, Dca62080, Dca62009, Dca33633, Dca19854, Dca29480, Dca54248, Dca38065, Dca36936, Dca53431, Dca54606, Dca46078, Dca204, Dca5675, Dca2623,
Dca28547, Dca53649, Dca20270, Dca26306, Dca19203, Dca25540, Dca51592, Dca35291, Dca51230, Dca639, Dca10400, Dca34215, Dca27789, Dca59038, Dca47090, Dca60602, Dca41030, Dca48154, Dca22691, Dca22100, Dca44632, Dca3570, Dca47781, Dca55458, Dca1093,
Dca58541, Dca62254, Dca22874, Dca16004, Dca43209, Dca18506, Dca17606, Dca55916, Dca58585, Dca16210, Dca50286, Dca38154, Dca50688, Dca60428, Dca56141, Dca3484, Dca62198, Dca5678, Dca43994, Dca21385, Dca21552, Dca36596, Dca248, Dca52569, Dca4569,
Dca55173, Dca44292, Dca7712, Dca53, Dca30758, Dca50485, Dca61649, Dca54290, Dca48211, Dca47648, Dca24097, Dca41043, Dca8758, Dca5954, Dca54732, Dca35250, Dca11341, Dca47025, Dca57722, Dca54105, Dca16795, Dca30942, Dca37363, Dca42077, Dca40239,
Dca53132, Dca48621, Dca61753, Dca4427, Dca27123, Dca54681, Dca48981, Dca59075, Dca39351, Dca5865, Dca30589, Dca58422, Dca57266, Dca50905, Dca32815, Dca14759, Dca20519, Dca38719, Dca9576, Dca62297, Dca27179, Dca58181, Dca4076, Dca10880, Dca40582,
Dca7116, Dca22609, Dca32554, Dca29502, Dca35586, Dca14435, Dca61489, Dca60169, Dca38713, Dca28220, Dca25888, Dca46858, Dca20941, Dca54141, Dca54152, Dca9299, Dca59161, Dca51826, Dca27171, Dca39887, Dca62272, Dca244, Dca19251, Dca11269, Dca46745,
Dca12362, Dca46407, Dca43161, Dca36411, Dca12921, Dca37633, Dca12475, Dca37400, Dca55419, Dca25324, Dca55427, Dca39681, Dca38943, Dca58518, Dca7102, Dca61403, Dca48051, Dca47674, Dca59129, Dca42728, Dca43796, Dca20298, Dca52886, Dca30904, Dca5006,
Dca50832, Dca12621, Dca46440, Dca52496, Dca41606, Dca38323, Dca30338, Dca30963, Dca15669, Dca2456, Dca26205, Dca29232, Dca41572, Dca21744, Dca17674, Dca664, Dca48413, Dca25817, Dca19046, Dca14576, Dca60249, Dca11530, Dca15637, Dca59862, Dca42172,
Dca8328, Dca43437, Dca47344, Dca10566, Dca227, Dca55482, Dca52556, Dca30121, Dca38309, Dca11547, Dca24137, Dca1136, Dca46426, Dca45518, Dca28368, Dca42496, Dca26741, Dca46701, Dca16877, Dca24771, Dca48330, Dca3368, Dca22466, Dca58742, Dca45226,
Dca8254, Dca18969, Dca22450, Dca57002, Dca32984, Dca55322, Dca36569, Dca8297, Dca56539, Dca50924, Dca25506, Dca42961, Dca28375, Dca28284, Dca51161, Dca58150, Dca23394, Dca7561, Dca30397, Dca1178, Dca27614, Dca23171, Dca11489, Dca23046, Dca60258,
Dca37064, Dca32, Dca26145, Dca62315, Dca2539, Dca21643, Dca62553, Dca29643, Dca17856, Dca34397, Dca22443, Dca61491, Dca36794, Dca14654, Dca38356, Dca8789, Dca52327, Dca35110, Dca53122, Dca2391, Dca2046, Dca44930, Dca5248, Dca57412, Dca47552,
Dca3463, Dca14108, Dca40481, Dca42163, Dca126, Dca39592, Dca18418, Dca8463, Dca55071, Dca15546, Dca31638, Dca58139, Dca13153, Dca37419, Dca12986, Dca824, Dca6138, Dca51028, Dca53850, Dca61591, Dca15907, Dca4066, Dca1397, Dca57604, Dca32695,
Dca4842, Dca27697, Dca408, Dca58208, Dca8499, Dca14065, Dca12936, Dca27159, Dca61509, Dca21077, Dca7288, Dca19849, Dca19793, Dca54131, Dca26246, Dca56606, Dca55070, Dca32148, Dca57143, Dca48258, Dca28654, Dca48595, Dca26197, Dca2454, Dca32572,
Dca22593, Dca52906, Dca41092, Dca8014, Dca53113, Dca55632, Dca33815, Dca4521, Dca16332, Dca54039, Dca23821, Dca14946, Dca42695, Dca42039, Dca16956, Dca43295, Dca16336, Dca11015, Dca55622, Dca26929, Dca60385, Dca60167, Dca19190, Dca15626, Dca42324,
Dca50587, Dca36491, Dca26547, Dca59418, Dca61902, Dca52871, Dca6960, Dca24700, Dca32403, Dca16955, Dca40866, Dca53382, Dca36177, Dca53381, Dca53974, Dca4240, Dca42443, Dca5166, Dca61998, Dca34010, Dca27090, Dca5255, Dca42867, Dca44297, Dca49556,
Dca38231, Dca53003, Dca16945, Dca51712, Dca13935, Dca4428, Dca11295, Dca46678, Dca19236, Dca17367, Dca43772, Dca18744, Dca59196, Dca25484, Dca31076, Dca22572, Dca40935, Dca43511, Dca43355, Dca22386, Dca62163, Dca14542, Dca7576, Dca4783, Dca50807,
Dca40173, Dca23464, Dca42676, Dca29926, Dca9702, Dca31281, Dca19302, Dca13214, Dca50930, Dca422, Dca28785, Dca34799, Dca31411, Dca58654, Dca37890, Dca21264, Dca5055, Dca29523, Dca13857, Dca42945, Dca4709, Dca17349, Dca52292, Dca59392, Dca28591,
Dca44032, Dca17135, Dca22763, Dca13860, Dca36110, Dca20907, Dca48240, Dca100, Dca12171, Dca21105, Dca30006, Dca48296, Dca47084, Dca220, Dca37858, Dca31395, Dca32940, Dca21273, Dca43742, Dca43104, Dca21106, Dca57559, Dca9742, Dca62407, Dca3356,
Dca40398, Dca19791, Dca47677, Dca59293, Dca830, Dca20316, Dca7580, Dca38364, Dca32632, Dca59712, Dca52931, Dca43880, Dca18985, Dca58556, Dca16220, Dca35700, Dca43063, Dca43409, Dca41731, Dca25516, Dca17061, Dca6898, Dca33164, Dca13549, Dca42972,
Dca60096, Dca24760, Dca62026, Dca36514, Dca26374, Dca871, Dca13168, Dca48800, Dca41665, Dca52796, Dca44084, Dca50764, Dca24729, Dca1143, Dca6999, Dca23178, Dca19234, Dca573, Dca18266, Dca48541, Dca1412, Dca54132, Dca54958, Dca45041, Dca22325
